L-leucine biosynthesis in Streptomyces griseoflavus Tu4000

Class: Amino-acid biosynthesis. Proteins placed by automatic annotation (unreviewed entries).

Sub-pathway: L-leucine from 3-methyl-2-oxobutanoate
Step 1 of 4: 2-isopropylmalate synthase (EC 2.3.3.13). Genes: leuA (SSRG_04248, D9Y1S9)
  3-methyl-2-oxobutanoate + acetyl-CoA + H2O = (2S)-2-isopropylmalate + CoA + H(+) [RHEA:21524]
Step 2 of 4: 3-isopropylmalate dehydratase (EC 4.2.1.33). Genes: leuD (SSRG_01697, D9XYR5), leuC (SSRG_01698, D9XYR6)
  (2R,3S)-3-isopropylmalate = (2S)-2-isopropylmalate [RHEA:32287]
Step 3 of 4: 3-isopropylmalate dehydrogenase (EC 1.1.1.85). Genes: leuB (SSRG_01722, D9XYU0)
  (2R,3S)-3-isopropylmalate + NAD(+) = 4-methyl-2-oxopentanoate + CO2 + NADH [RHEA:32271]
Step 4 of 4: branched-chain-amino-acid transaminase (EC 2.6.1.42). Genes: SSRG_01721 (D9XYT9)
  L-leucine + 2-oxoglutarate = 4-methyl-2-oxopentanoate + L-glutamate [RHEA:18321]
  L-valine + 2-oxoglutarate = 3-methyl-2-oxobutanoate + L-glutamate [RHEA:24813]
  L-isoleucine + 2-oxoglutarate = (S)-3-methyl-2-oxopentanoate + L-glutamate [RHEA:24801]
